One subsystem of Gut microbiome atlas model msp_1826, a genome-scale metabolic model of unclassified Barnesiellaceae (metagenomic species pangenome msp_1826): 3 reactions.
The model file names no subsystems; reactions are grouped by the subsystem or pathway that their identifiers have in BiGG, VMH, KEGG or MetaCyc, so a group may be only a fragment of its pathway.

1. rxn07804, EC 1.-.-.-
   2 NADPH + 2 H+ + Trinitrotoluene → H2O + 2 NADP + 4-Hydroxylamino-2,6-dinitrotoluene  (cytosol)

2. rxn07807, EC 1.-.-.-
   2 NADH + 2 H+ + Trinitrotoluene → H2O + 2 NAD + 4-Hydroxylamino-2,6-dinitrotoluene  (cytosol)

3. rxn07832, EC 1.-.-.-
   2 NADH + 2 H+ + Trinitrotoluene ⇌ H2O + 2 NAD + 2-Hydroxylamino-4,6-dinitrotoluene  (cytosol)

Subsystem: Nitrotoluene degradation